Pathway: Porphyrin metabolism - Bacteroides thetaiotaomicron VPI-5482
KEGG pathway bth00860
Organism: Bacteroides thetaiotaomicron VPI-5482 (Prokaryotes > Bacteria > Bacteroidota > Bacteroides)
Genes are placed on KEGG's reference pathway by orthology. The organism may not use every step.
Class: Metabolism > Metabolism of cofactors and vitamins

Reactions:
- Hydrogenobyrinate a,c diamide => Cob(II)yrinate a,c diamide. Hydrogenobyrinate a,c diamide + Cobalt ion + ATP + H2O <=> Cob(II)yrinate a,c diamide + Orthophosphate + ADP + H+ (R05227, EC 6.6.1.2). Catalysed by cobaltochelatase CobN: BT_0494, BT_0495.
- L-Glutamate => L-Glutamyl-tRNA(Glu). tRNA(Glu) + L-Glutamate + ATP <=> L-Glutamyl-tRNA(Glu) + Diphosphate + AMP (R05578, EC 6.1.1.17). Catalysed by glutamyl-tRNA synthetase: BT_2748.
- Hydroxymethylbilane => Uroporphyrinogen III. Hydroxymethylbilane <=> Uroporphyrinogen III + H2O (R03165, EC 4.2.1.75). Catalysed by uroporphyrinogen-III synthase: BT_3226.
- Uroporphyrinogen III => Coproporphyrinogen III. Uroporphyrinogen III <=> Coproporphyrinogen III + 4 CO2 (R03197, EC 4.1.1.37). Catalysed by uroporphyrinogen decarboxylase: BT_0343.
- Cob(II)yrinate a,c diamide => Adenosyl cobyrinate a,c diamide. 2 ATP + 2 Cob(II)yrinate a,c diamide + [Reduced NADPH---hemoprotein reductase] <=> 2 Triphosphate + 2 Adenosyl cobyrinate a,c diamide + [Oxidized NADPH---hemoprotein reductase] (R12184, EC 2.5.1.17). Catalysed by cob(I)alamin adenosyltransferase: BT_2760.
- Cob(I)yrinate a,c diamide => Adenosyl cobyrinate a,c diamide. Cob(I)yrinate a,c diamide + ATP <=> Adenosyl cobyrinate a,c diamide + Triphosphate (R05220, EC 2.5.1.17). Catalysed by cob(I)alamin adenosyltransferase: BT_2760.
- Uroporphyrinogen I => Coproporphyrinogen I. Uroporphyrinogen I <=> Coproporphyrinogen I + 4 CO2 (R04972, EC 4.1.1.37). Catalysed by uroporphyrinogen decarboxylase: BT_0343.
- Fe2+ => Fe3+. Oxygen + 4 Fe2+ + 4 H+ <=> 4 Fe3+ + 2 H2O (R00078, EC 1.16.3.1). Catalysed by bacterioferritin: BT_3823.
- Cob(I)alamin => Cobamide coenzyme. ATP + Cob(I)alamin <=> Triphosphate + Cobamide coenzyme (R01492, EC 2.5.1.17). Catalysed by cob(I)alamin adenosyltransferase: BT_2760.
- Cobinamide => Adenosyl cobinamide. ATP + Cobinamide <=> Triphosphate + Adenosyl cobinamide (R07268, EC 2.5.1.17). Catalysed by cob(I)alamin adenosyltransferase: BT_2760.
